Organism: Mus musculus (translated from human by orthology)

Regulation collected from pathway and interaction resources:
- Signalling regulators without a cited paper, each activates [this gene product]: B2m, Cd247, Cd28, Cd3d, Cd3e, Cd3g, Cd80, Cd86, Cd8a, Cd8b, Eomes, H2-D1, H2-Q10, H2-Q7, H2-T5, Il2, Il2ra, Il2rb, Il2rg, Stat4, Stat5a, Stat5b [Wang]
- Stat5a (Signal transducer and activator of transcription 5A) induces transcription of [this gene product] [ExTRI, RegNetwork, TFactS, TRED, DoRothEA confidence A; PMID 10072525, 15963857, 20096607]
- Ets1 (Protein C-ets-1) induces transcription of [this gene product] [ExTRI, GEREDB, HOCOMOCO, NTNU.Curated, PAZAR, DoRothEA confidence C; PMID 12387738, 15907486]
- Foxp3 (Forkhead box protein P3) regulates transcription of [this gene product] [HTRIdb; PMID 20554955]
- Nfkb1 (Nuclear factor NF-kappa-B p105 subunit) induces transcription of [this gene product] [ExTRI, NTNU.Curated; PMID 12133954]
- Rela (Transcription factor p65) induces transcription of [this gene product] [ExTRI, NTNU.Curated; PMID 12133954]
- Runx3 induces transcription of [this gene product] [NTNU.Curated; PMID 19139168]
- Stat1 induces transcription of [this gene product] [PAZAR, RegNetwork, TFactS, TRED, DoRothEA confidence A; PMID 10072525]
- Stat4 induces transcription of [this gene product] [ARACNe-GTEx, ExTRI, GEREDB, RegNetwork, SIGNOR, TRED, TRRUST, DoRothEA confidence A; PMID 12372421]
- Stat5b (Signal transducer and activator of transcription 5B) induces transcription of [this gene product] [ReMap, RegNetwork, TFactS, TRED, DoRothEA confidence A; PMID 10072525]
- Binding partners, no direction known: Ddx24 [HPRD, SPIKE; PMID 16169070]; Gzmb [HINT, HPRD, SPIKE; PMID 11911826, 8770355]; Krt31 [HuRI, IntAct; PMID 25416956, 32296183]; Krt33a [HuRI, IntAct; PMID 25416956, 32296183]; Krt33b [HuRI, IntAct; PMID 25416956, 32296183]; Krt34 [HuRI, IntAct; PMID 25416956, 32296183]; [this gene product] [DIP, HINT, InnateDB, IntAct; PMID 21037563, 21685908]

Target: Prf1
Identifier: P10820
Protein name: Perforin-1